Polyketide sugar unit biosynthesis - Saccharomonospora viridis
KEGG pathway svi00523
Organism: Saccharomonospora viridis (Prokaryotes > Bacteria > Actinomycetota > Saccharomonospora)
Genes are placed on KEGG's reference pathway by orthology. The organism may not use every step.
Class: Metabolism > Metabolism of terpenoids and polyketides

## dTDP-L-Rha biosynthesis, Glc-1P => dTDP-L-Rha (module M00793, partly present)
Step 1: D-Glucose 1-phosphate => dTDP-glucose. dTTP + D-Glucose 1-phosphate <=> Diphosphate + dTDP-glucose (R02328, EC 2.7.7.24). Catalysed by glucose-1-phosphate thymidylyltransferase: Svir_03410.
Step 2: dTDP-glucose => dTDP-4-oxo-6-deoxy-D-glucose. dTDP-glucose <=> dTDP-4-oxo-6-deoxy-D-glucose + H2O (R06513, EC 4.2.1.46). Catalysed by dTDP-glucose 4,6-dehydratase: Svir_06090, Svir_11280.
Step 3: dTDP-4-oxo-6-deoxy-D-glucose => dTDP-4-dehydro-beta-L-rhamnose. Reaction R06514. No gene is listed for this step.
Step 4: dTDP-4-dehydro-beta-L-rhamnose => dTDP-L-rhamnose. dTDP-L-rhamnose + NADP+ <=> dTDP-4-dehydro-beta-L-rhamnose + NADPH + H+ (R02777, EC 1.1.1.133). Catalysed by dTDP-4-dehydrorhamnose reductase: Svir_06100.

## dTDP-L-megosamine biosynthesis (module M00800, partly present)
Step 1: dTDP-4-oxo-6-deoxy-D-glucose => dTDP-3,4-dioxo-2,6-dideoxy-D-glucose. dTDP-4-oxo-6-deoxy-D-glucose <=> dTDP-3,4-dioxo-2,6-dideoxy-D-glucose + H2O (R05518, EC 4.2.1.159). Catalysed by dTDP-4-dehydro-6-deoxy-alpha-D-glucopyranose 2,3-dehydratase: Svir_29870.
Step 2: dTDP-3,4-dioxo-2,6-dideoxy-D-glucose => dTDP-3-amino-2,3,6-trideoxy-4-keto-D-glucose. dTDP-3,4-dioxo-2,6-dideoxy-D-glucose + L-Glutamate <=> dTDP-3-amino-2,3,6-trideoxy-4-keto-D-glucose + 2-Oxoglutarate (R06631, EC 2.6.1.-). Catalysed by dTDP-3-amino-2,3,6-trideoxy-4-keto-D-glucose/dTDP-3-amino-3,4,6-trideoxy-alpha-D-glucose/dTDP-2,6-dideoxy-D-kanosamine transaminase: Svir_29860.
Step 3: dTDP-3-amino-2,3,6-trideoxy-4-keto-D-glucose => dTDP-3-N,N-dimethylamino-2,3,6-trideoxy-4-keto-D-glucose. Reaction R11045. No gene is listed for this step.
Step 4: dTDP-3-N,N-dimethylamino-2,3,6-trideoxy-4-keto-D-glucose <=> dTDP-3-N,N-dimethylamino-4-oxo-2,3,6-trideoxy-L-allose (R11046, EC 5.1.3.-). Catalysed by 5-epimerase: Svir_30640.
Step 5: dTDP-3-N,N-dimethylamino-4-oxo-2,3,6-trideoxy-L-allose => dTDP-L-megosamine. Reaction R11047. No gene is listed for this step.

## Further reactions
  dTDP-3-methyl-4-oxo-2,6-dideoxy-D-glucose <=> dTDP-3-methyl-4-oxo-2,6-dideoxy-L-allose (R08934, EC 5.1.3.-). Catalysed by 5-epimerase: Svir_30640.
  dTDP-4-oxo-2,6-dideoxy-D-allose <=> dTDP-4-oxo-2,6-dideoxy-L-mannose (R06433, EC 5.1.3.-). Catalysed by 5-epimerase: Svir_30640.
  dTDP-3-oxo-4,6-dideoxy-D-glucose => dTDP-3-amino-3,4,6-trideoxy-D-glucose. dTDP-3-oxo-4,6-dideoxy-D-glucose + L-Glutamate <=> dTDP-3-amino-3,4,6-trideoxy-D-glucose + 2-Oxoglutarate (R06426, EC 2.6.1.106). Catalysed by dTDP-3-amino-2,3,6-trideoxy-4-keto-D-glucose/dTDP-3-amino-3,4,6-trideoxy-alpha-D-glucose/dTDP-2,6-dideoxy-D-kanosamine transaminase: Svir_29860.
  dTDP-3-oxo-2,6-dideoxy-D-glucose <=> dTDP-2,6-dideoxy-D-kanosamine (R08928). Catalysed by dTDP-3-amino-2,3,6-trideoxy-4-keto-D-glucose/dTDP-3-amino-3,4,6-trideoxy-alpha-D-glucose/dTDP-2,6-dideoxy-D-kanosamine transaminase: Svir_29860.

## Compounds on the reference map, across all species
D-Glucose 1-phosphate; dTDP-4-dehydro-beta-L-rhamnose; dTDP-glucose; dTDP-6-deoxy-beta-L-talose; dTDP-L-rhamnose; dTDP-4-amino-4,6-dideoxy-D-glucose; dTDP-D-glucuronate; dTDP-3,4-dioxo-2,6-dideoxy-D-glucose; dTDP-D-fucose; dTDP-4-dimethylamino-4,6-dideoxy-5-C-methyl-D-allose; dTDP-4-oxo-5-C-methyl-L-rhamnose; dTDP-4-amino-4,6-dideoxy-5-C-methyl-D-allose; dTDP-4-oxo-6-deoxy-D-glucose; dTDP-3-oxo-6-deoxy-D-glucose; dTDP-3-oxo-4,6-dideoxy-D-glucose; dTDP-3-amino-3,4,6-trideoxy-D-glucose; dTDP-D-desosamine; dTDP-6-deoxy-D-allose; dTDP-3-methyl-4-oxo-2,6-dideoxy-L-allose; dTDP-L-mycarose; Maltol; dTDP-L-megosamine; dTDP-L-olivose; dTDP-L-oleandrose; dTDP-4-oxo-2,6-dideoxy-D-glucose; dTDP-3-amino-3,6-dideoxy-D-glucose; dTDP-4-oxo-6-deoxy-D-allose; dTDP-4-oxo-2,6-dideoxy-L-mannose; dTDP-4-oxo-2,6-dideoxy-D-allose; dTDP-D-mycaminose; dTDP-3-amino-2,3,6-trideoxy-4-keto-D-glucose; dTDP-5-dimethyl-L-lyxose; dTDP-3-oxo-2,6-dideoxy-D-glucose; dTDP-2,6-dideoxy-D-kanosamine; dTDP-D-angolosamine; dTDP-4-oxo-2,3,6-trideoxy-D-glucose; dTDP-4-amino-2,3,4,6-tetradeoxy-D-glucose; dTDP-D-forosamine; dTDP-3-methyl-4-oxo-2,6-dideoxy-D-glucose; dTDP-3-amino-3,6-dideoxy-alpha-D-galactopyranose; dTDP-3-dimethylamino-3,6-dideoxy-alpha-D-galactopyranose; dTDP-3-dehydro-6-deoxy-alpha-D-galactopyranose; dTDP-3-acetamido-3,6-dideoxy-alpha-D-galactopyranose; dTDP-alpha-D-fucofuranose; dTDP-3-O-methyl-4-oxo-2,6-dideoxy-L-mannose; dTDP-3-N,N-dimethylamino-2,3,6-trideoxy-4-keto-D-glucose; dTDP-3-N,N-dimethylamino-4-oxo-2,3,6-trideoxy-L-allose; dTDP-4-hydroxyamino-4,6-dideoxy-alpha-D-glucose; dTDP-4-deoxy-4-thio-alpha-D-digitoxose; dTDP-3-O-methyl-beta-L-rhamnose; dTDP-4-oxo-alpha-D-xylose; dTDP-4-oxo-2-deoxy-alpha-D-pentos-2-ene; dTDP-4-oxo-2-deoxy-beta-L-xylose; dTDP-4-amino-2,4-dideoxy-beta-L-xylose; dTDP-4-methylamino-2,4-dideoxy-beta-L-xylose; dTDP-4-ethylamino-3-O-methyl-2,4-dideoxy-L-threo-pentopyranose; dTDP-3-methyl-4-oxo-alpha-D-ribopyranose; dTDP-madurosamine

## Related pathways
  Novobiocin biosynthesis; Amino sugar and nucleotide sugar metabolism; Streptomycin biosynthesis
